# Protein homeostasis > ubiquitin-proteasome system > ubiquitin-fold protein conjugation > UFM conjugation > UFM-activating E1 protein

Organism: Citrus clementina
Source: MapMan bin assignment (PLAZA 5.0)

Genes assigned to this bin (1):
- LOC18044380 (ubiquitin-like modifier-activating enzyme 5)

Identifier: 19.2.2.6.2
Parent bin: Protein homeostasis > ubiquitin-proteasome system > ubiquitin-fold protein conjugation > UFM conjugation
